Organism: Solanum lycopersicum

Ligands in cell-cell communication lists:
1. SlMMP1: listed by PlantPhoneDB; from orthologs
2. SlMMP2: listed by PlantPhoneDB; from orthologs

Receptor: K4BEK1